Cofactor and Prosthetic Group Biosynthesis in Streptomyces sulphureus DSM 40104
Subsystem of EMBL GEMs Streptomyces sulphureus DSM 40104, a genome-scale metabolic model of Streptomyces sulphureus DSM 40104. It holds 121 reactions and 118 genes.
The model file names no subsystems; reactions are grouped by the subsystem or pathway that their identifiers have in BiGG, VMH, KEGG or MetaCyc, so a group may be only a fragment of its pathway.

1. 4-amino-4-deoxychorismate synthase, EC 2.6.1.85
   Chorismate + L-Glutamine => 4-amino-4-deoxychorismate + L-Glutamate  (cytosol)
   Genes: WP_019544266.1 and WP_019547665.1

2. 4-aminobenzoate synthase, EC 4.1.3.38
   4-amino-4-deoxychorismate => 4-Aminobenzoate + H+ + Pyruvate  (cytosol)
   Genes: WP_019544308.1

3. Dihydropteroate synthase, EC 2.5.1.15
   4-Aminobenzoate + 6-hydroxymethyl-dihydropterin pyrophosphate => Dihydropteroate + Diphosphate  (cytosol)
   Genes: WP_019545240.1 or WP_019549268.1

4. Dihydrofolate synthase, EC 6.3.2.17
   ATP + Dihydropteroate + L-Glutamate => ADP + 7,8-Dihydrofolate + H+ + Phosphate  (cytosol)
   Genes: WP_019548236.1

5. Dihydrofolate reductase, EC 1.5.1.3
   7,8-Dihydrofolate + H+ + NADPH <=> NADP+ + 5,6,7,8-Tetrahydrofolate  (cytosol)
   Genes: WP_019546521.1

6. 1-deoxy-D-xylulose 5-phosphate synthase, EC 2.2.1.7
   Glyceraldehyde 3-phosphate + H+ + Pyruvate => CO2 + 1-deoxy-D-xylulose 5-phosphate  (cytosol)
   Genes: WP_019547450.1

7. 1-deoxy-D-xylulose reductoisomerase, EC 1.1.1.267
   1-deoxy-D-xylulose 5-phosphate + H+ + NADPH => 2-C-methyl-D-erythritol 4-phosphate + NADP+  (cytosol)
   Genes: WP_019549165.1

8. 2-C-methyl-D-erythritol 4-phosphate cytidylyltransferase, EC 2.7.7.60
   2-C-methyl-D-erythritol 4-phosphate + CTP + H+ => 4-(cytidine 5'-diphospho)-2-C-methyl-D-erythritol + Diphosphate  (cytosol)
   Genes: WP_019547480.1 or WP_019549216.1

9. 4-(cytidine 5'-diphospho)-2-C-methyl-D-erythritol kinase, EC 2.7.1.148
   4-(cytidine 5'-diphospho)-2-C-methyl-D-erythritol + ATP => 2-phospho-4-(cytidine 5'-diphospho)-2-C-methyl-D-erythritol + ADP + H+  (cytosol)
   Genes: WP_019549657.1

10. 2-C-methyl-D-erythritol 2,4-cyclodiphosphate synthase, EC 4.6.1.12
   2-phospho-4-(cytidine 5'-diphospho)-2-C-methyl-D-erythritol => 2-C-methyl-D-erythritol 2,4-cyclodiphosphate + CMP  (cytosol)
   Genes: WP_019549217.1

11. 2C-methyl-D-erythritol 2,4 cyclodiphosphate dehydratase
   2-C-methyl-D-erythritol 2,4-cyclodiphosphate + NADH => 1-hydroxy-2-methyl-2-(E)-butenyl 4-diphosphate + H2O + NAD+  (cytosol)
   Genes: WP_026328771.1

12. 1-hydroxy-2-methyl-2-(E)-butenyl 4-diphosphate reductase (dmpp), EC 1.17.1.2
   H+ + 1-hydroxy-2-methyl-2-(E)-butenyl 4-diphosphate + NADH => Dimethylallyl diphosphate + H2O + NAD+  (cytosol)
   Genes: WP_019545674.1 or WP_078503583.1

13. Dimethylallyltranstransferase, EC 2.5.1.1
   Dimethylallyl diphosphate + Isopentenyl diphosphate => Geranyl diphosphate + Diphosphate  (cytosol)
   Genes: WP_019546752.1 or WP_019547142.1

14. Geranyltranstransferase, EC 2.5.1.10
   Geranyl diphosphate + Isopentenyl diphosphate => Farnesyl diphosphate + Diphosphate  (cytosol)
   Genes: WP_019545334.1 or WP_019546754.1 or WP_019547142.1

15. Octaprenyl pyrophosphate synthase, EC 2.5.1.90
   Farnesyl diphosphate + 5 Isopentenyl diphosphate => All-trans-Octaprenyl diphosphate + 5 Diphosphate  (cytosol)
   Genes: WP_019547142.1

16. 1,4-dihydroxy-2-naphthoate octaprenyltransferase, EC 2.5.1.74
   1,4-Dihydroxy-2-naphthoate + H+ + All-trans-Octaprenyl diphosphate => 2-Demethylmenaquinol 8 + CO2 + Diphosphate  (cytosol)
   Genes: WP_019549497.1 and WP_019549500.1

17. S-adenosylmethione:2-demthylmenaquinole methyltransferase (menaquinone 8), EC 2.1.1.163
   2-Demethylmenaquinol 8 + S-Adenosyl-L-methionine => S-Adenosyl-L-homocysteine + H+ + Menaquinol 8  (cytosol)
   Genes: WP_019545202.1 or WP_019545675.1 or WP_019548321.1

18. Isopentenyl-diphosphate D-isomerase, EC 5.3.3.2
   Isopentenyl diphosphate <=> Dimethylallyl diphosphate  (cytosol)
   Genes: WP_019544064.1 or WP_019546765.1

19. 1-hydroxy-2-methyl-2-(E)-butenyl 4-diphosphate reductase (ipdp), EC 1.17.1.2
   H+ + 1-hydroxy-2-methyl-2-(E)-butenyl 4-diphosphate + NADH => H2O + Isopentenyl diphosphate + NAD+  (cytosol)
   Genes: WP_019545674.1 or WP_078503583.1

20. Pyridoxine 5'-phosphate synthase
   1-deoxy-D-xylulose 5-phosphate + NAD+ + O-Phospho-4-hydroxy-L-threonine => CO2 + H+ + 2 H2O + NADH + Pyridoxine 5'-phosphate + Phosphate  (cytosol)

21. Pyridoxine 5'-phosphate oxidase, EC 1.4.3.5
   O2 + Pyridoxine 5'-phosphate => Hydrogen peroxide + Pyridoxal 5'-phosphate  (cytosol)
   Genes: WP_019546381.1 or WP_019549594.1

22. Alanine transaminase
   L-Alanine + Pyridoxal 5'-phosphate => Pyridoxamine 5'-phosphate + Pyruvate  (cytosol)

23. Hypothetical enyme, EC 3.1.3.74
   H2O + Pyridoxamine 5'-phosphate => Phosphate + Pyridoxamine  (cytosol)
   Genes: WP_016908518.1

24. Pyridoxamine 5'-phosphate oxidase, EC 1.4.3.5
   H2O + O2 + Pyridoxamine 5'-phosphate => Hydrogen peroxide + Ammonium + Pyridoxal 5'-phosphate  (cytosol)
   Genes: WP_019549594.1

25. Pyridoxal 5-phosphate phosphatase, EC 3.1.3.74
   H2O + Pyridoxal 5'-phosphate => Phosphate + Pyridoxal  (cytosol)
   Genes: WP_016908518.1 or WP_019547774.1 or WP_019548032.1

26. Pyridoxal kinase, EC 2.7.1.35
   ATP + Pyridoxal => ADP + H+ + Pyridoxal 5'-phosphate  (cytosol)

27. Pyridoxine 5-phosphate phosphatase, EC 3.1.3.74
   H2O + Pyridoxine 5'-phosphate => Phosphate + Pyridoxine  (cytosol)
   Genes: WP_016908518.1 or WP_019547774.1

28. Thiazole phosphate synthesis
   ATP + L-Cysteine + 1-deoxy-D-xylulose 5-phosphate + L-Tyrosine => 4-Methyl-5-(2-phosphoethyl)-thiazole + L-Alanine + AMP + CO2 + H+ + H2O + Diphosphate + 4-Hydroxy-benzyl alcohol  (cytosol)
   Genes: WP_019545805.1 or WP_019545806.1 or WP_019545807.1

29. Thiamine-phosphate diphosphorylase, EC 2.5.1.3
   2-Methyl-4-amino-5-hydroxymethylpyrimidine diphosphate + 4-Methyl-5-(2-phosphoethyl)-thiazole + H+ => Diphosphate + Thiamin monophosphate  (cytosol)
   Genes: WP_019545803.1 or WP_019549104.1

30. Thiamine-phosphate kinase, EC 2.7.4.16
   ATP + Thiamin monophosphate => ADP + Thiamine diphosphate  (cytosol)
   Genes: WP_051096402.1

31. Thiamin pyrophosphatase, EC 3.6.1.15
   H2O + Thiamine diphosphate => H+ + Phosphate + Thiamin monophosphate  (cytosol)
   Genes: WP_019548950.1

32. Acidphosphatase, EC 3.1.3.2
   2 H2O + Thiamine diphosphate => H+ + 2 Phosphate + Thiamin  (cytosol)
   Genes: WP_019549800.1

33. Thiamine kinase, EC 2.7.1.89
   ATP + Thiamin => ADP + H+ + Thiamin monophosphate  (cytosol)

34. Glutamyl-tRNA synthetase, EC 6.1.1.24
   ATP + L-Glutamate + TRNA (Glu) => AMP + L-Glutamyl-tRNA(Glu) + Diphosphate  (cytosol)

35. Glutamyl-tRNA reductase, EC 1.2.1.70
   L-Glutamyl-tRNA(Glu) + H+ + NADPH => L-Glutamate 1-semialdehyde + NADP+ + TRNA (Glu)  (cytosol)
   Genes: WP_026328827.1

36. Glutamate-1-semialdehyde aminotransferase, EC 5.4.3.8
   L-Glutamate 1-semialdehyde <=> 5-Amino-4-oxopentanoate  (cytosol)
   Genes: WP_026328824.1

37. Porphobilinogen synthase, EC 4.2.1.24
   2 5-Amino-4-oxopentanoate => H+ + 2 H2O + Porphobilinogen  (cytosol)
   Genes: WP_019549525.1

38. Hydroxymethylbilane synthase, EC 4.3.1.8
   H2O + 4 Porphobilinogen => Hydroxymethylbilane + 4 Ammonium  (cytosol)
   Genes: WP_019549527.1 or WP_078503591.1

39. Uroporphyrinogen-III synthase, EC 4.2.1.75
   Hydroxymethylbilane => H2O + Uroporphyrinogen III  (cytosol)
   Genes: WP_019549526.1

40. Uroporphyrinogen methyltransferase, EC 2.1.1.107
   2 S-Adenosyl-L-methionine + Uroporphyrinogen III => 2 S-Adenosyl-L-homocysteine + Dihydrosirohydrochlorin + H+  (cytosol)
   Genes: WP_019544262.1

41. Sirohydrochlorin dehydrogenase (NAD), EC 1.3.1.76
   Dihydrosirohydrochlorin + NAD+ => H+ + NADH + Sirohydrochlorin  (cytosol)
   Genes: WP_019544262.1

42. Sirohydrochlorin ferrochelatase, EC 4.99.1.4
   Fe2+ + Sirohydrochlorin => 3 H+ + Siroheme  (cytosol)
   Genes: WP_019544262.1

43. SHCHD3
   Dihydrosirohydrochlorin + NAD+ => H+ + NADH + Sirohydrochlorin 2  (cytosol)
   Genes: WP_019544262.1

44. Uroporphyrinogen decarboxylase (uroporphyrinogen III), EC 4.1.1.37
   4 H+ + Uroporphyrinogen III => 4 CO2 + Coproporphyrinogen III  (cytosol)
   Genes: WP_019547460.1

45. Coproporphyrinogen oxidase (O2 required), EC 1.3.3.3
   Coproporphyrinogen III + 2 H+ + O2 => 2 CO2 + 2 H2O + Protoporphyrinogen IX  (cytosol)
   Genes: WP_019546234.1

46. Protoporphyrinogen oxidase (aerobic), EC 1.3.3.4
   1.5 O2 + Protoporphyrinogen IX => 3 H2O + Protoporphyrin  (cytosol)
   Genes: WP_019546820.1 or WP_019547462.1

47. Ferrochelatase, EC 4.99.1.1
   Fe2+ + Protoporphyrin => 2 H+ + Protoheme  (cytosol)
   Genes: WP_019547315.1

48. O-Phospho-4-hydroxy-L-threonine:2-oxoglutarate aminotransferase, EC 2.6.1.52
   L-Glutamate + 2-Oxo-3-hydroxy-4-phosphobutanoate <=> 2-Oxoglutarate + O-Phospho-4-hydroxy-L-threonine  (cytosol)
   Genes: WP_019549581.1

49. 4-Hydroxy-L-threonine synthase, EC 4.2.3.1
   H2O + O-Phospho-4-hydroxy-L-threonine => 4-Hydroxy-L-threonine + Phosphate  (cytosol)
   Genes: WP_019544992.1 or WP_019545899.1

50. 4-Hydroxy-L-threonine kinase, EC 2.7.1
   4-Hydroxy-L-threonine + ATP => ADP + H+ + O-Phospho-4-hydroxy-L-threonine  (cytosol)

51. S-adenosylmethione:2-demethylmenaquinone methyltransferase
   2-Demethylmenaquinone 8 + S-Adenosyl-L-methionine => S-Adenosyl-L-homocysteine + H+ + Menaquinone 8  (cytosol)
   Genes: WP_019545675.1

52. 4-amino-2-methyl-5-phosphomethylpyrimidine synthetase
   5-amino-1-(5-phospho-D-ribosyl)imidazole + H2O => 4-Amino-2-methyl-5-phosphomethylpyrimidine + 2 Formate + 4 H+  (cytosol)
   Genes: WP_019547787.1

53. Phosphomethylpyrimidine kinase, EC 2.7.4.7
   4-Amino-2-methyl-5-phosphomethylpyrimidine + ATP => 2-Methyl-4-amino-5-hydroxymethylpyrimidine diphosphate + ADP  (cytosol)
   Genes: WP_019549104.1

54. 2-Methyl-4-amino-5-hydroxymethylpyrimidine diphosphatase
   2-Methyl-4-amino-5-hydroxymethylpyrimidine diphosphate + H2O => 4-Amino-2-methyl-5-phosphomethylpyrimidine + H+ + Phosphate  (cytosol)
   Genes: WP_019548950.1

55. 4-amino-2-methyl-5-phosphomethylpyrimidine synthetase
   5-amino-1-(5-phospho-D-ribosyl)imidazole + H2O + NAD+ => 4-Amino-2-methyl-5-phosphomethylpyrimidine + 2 Formate + 3 H+ + NADH  (cytosol)
   Genes: WP_019547787.1

56. Aspartate 1-decarboxylase, EC 4.1.1.15
   L-Aspartate + H+ => Beta-Alanine + CO2  (cytosol)
   Genes: WP_019543981.1 or WP_019545575.1

57. Pantothenate synthase, EC 6.3.2.1
   Beta-Alanine + ATP + (R)-Pantoate => AMP + H+ + (R)-Pantothenate + Diphosphate  (cytosol)
   Genes: WP_019549285.1 or WP_051096092.1

58. Pantothenate kinase, EC 2.7.1.33
   ATP + (R)-Pantothenate => D-4'-Phosphopantothenate + ADP + H+  (cytosol)
   Genes: WP_019547043.1 or WP_019549288.1

59. Phosphopantothenate-cysteine ligase, EC 6.3.2.5
   D-4'-Phosphopantothenate + CTP + L-Cysteine => N-((R)-4-Phosphopantothenoyl)-L-cysteine + CMP + H+ + Diphosphate  (cytosol)
   Genes: WP_019544326.1

60. Phosphopantothenoylcysteine decarboxylase, EC 4.1.1.36
   N-((R)-4-Phosphopantothenoyl)-L-cysteine + H+ => CO2 + Pantetheine 4'-phosphate  (cytosol)
   Genes: WP_019544326.1

61. Pantetheine-phosphate adenylyltransferase, EC 2.7.7.3
   ATP + H+ + Pantetheine 4'-phosphate => Dephospho-CoA + Diphosphate  (cytosol)
   Genes: WP_019549108.1

62. Dephospho-CoA kinase, EC 2.7.1.24
   ATP + Dephospho-CoA => ADP + CoA + H+  (cytosol)
   Genes: WP_019545671.1

63. L-aspartate oxidase, EC 1.5.99
   L-Aspartate + Fumarate => H+ + Iminoaspartate + Succinate  (cytosol)
   Genes: WP_026328786.1

64. Quinolinate synthase, EC 2.5.1.72
   Dihydroxyacetone phosphate + Iminoaspartate => 2 H2O + Phosphate + Quinolinate  (cytosol)
   Genes: WP_051096181.1

65. Nicotinate-nucleotide diphosphorylase (carboxylating), EC 2.4.2.19
   2 H+ + 5-Phospho-alpha-D-ribose 1-diphosphate + Quinolinate => CO2 + Nicotinate D-ribonucleotide + Diphosphate  (cytosol)
   Genes: WP_019549287.1

66. Biotin synthase, EC 2.8.1.6
   Dethiobiotin + 2 Sulfur <=> Biotin + Hydrogen sulfide  (cytosol)

67. Cobinamide adenyltransferase, EC 2.5.1.17
   ATP + Cobinamide + H+ <=> Adenosyl cobinamide + Inorganic triphosphate  (cytosol)
   Genes: WP_019545545.1

68. Cob(I)alamin adenosyltransferase, EC 2.5.1.17
   ATP + Cob(I)alamin + H+ <=> Adenosylcobalamin + Inorganic triphosphate  (cytosol)
   Genes: WP_019545545.1

69. Cobinamide adenyltransferase
   ATP + Cobinamide + H2O => Adenosyl cobinamide + Phosphate + Diphosphate  (cytosol)

70. Cob(I)alamin adenosyltransferase, EC 2.5.1.17
   ATP + Cob(I)alamin + H2O => Adenosylcobalamin + Phosphate + Diphosphate  (cytosol)

71. 3,4-Dihydroxy-2-butanone-4-phosphate synthase, EC 4.1.99.12
   D-Ribulose 5-phosphate => 3,4-dihydroxy-2-butanone 4-phosphate + Formate + H+  (cytosol)
   Genes: WP_019544365.1

72. Riboflavin synthase, EC 2.5.1.78
   4-(1-D-Ribitylamino)-5-aminouracil + 3,4-dihydroxy-2-butanone 4-phosphate => 6,7-Dimethyl-8-(1-D-ribityl)lumazine + 2 H2O + Phosphate  (cytosol)
   Genes: WP_019544363.1 and WP_019544366.1

73. Riboflavin synthase, EC 2.5.1.9
   2 6,7-Dimethyl-8-(1-D-ribityl)lumazine => 4-(1-D-Ribitylamino)-5-aminouracil + Riboflavin  (cytosol)
   Genes: WP_019544363.1 and WP_019544366.1

74. Riboflavin kinase, EC 2.7.1.26
   ATP + Riboflavin => ADP + FMN + H+  (cytosol)
   Genes: WP_019544170.1 or WP_019549180.1

75. FMN adenylyltransferase, EC 2.7.7.2
   ATP + FMN + H+ => FAD + Diphosphate  (cytosol)
   Genes: WP_019549180.1

76. FMN reductase, EC 1.5.1.42
   FMN + H+ + NADH => Reduced FMN + NAD+  (cytosol)
   Genes: WP_019545953.1 or WP_019546186.1 or WP_019546800.1

77. FMN reductase, EC 1.5.1.39
   FMN + H+ + NADPH => Reduced FMN + NADP+  (cytosol)
   Genes: WP_019545953.1 or WP_019546186.1

78. Erythrose 4-phosphate dehydrogenase, EC 1.2.1.72
   D-Erythrose 4-phosphate + H2O + NAD+ <=> 4-Phospho-D-erythronate + 2 H+ + NADH  (cytosol)

79. Erythronate 4-phosphate (4per) dehydrogenase, EC 1.1.1.290
   4-Phospho-D-erythronate + NAD+ <=> H+ + NADH + 2-Oxo-3-hydroxy-4-phosphobutanoate  (cytosol)

80. FAD reductase, EC 1.5.1.45
   FAD + H+ + NADH => FADH2 + NAD+  (cytosol)
   Genes: WP_051096408.1

81. GDP diphosphokinase, EC 2.7.6.5
   ATP + GDP => AMP + H+ + Guanosine 3',5'-bis(diphosphate)  (cytosol)

82. Guanosine-3',5'-bis(diphosphate) 3'-diphosphatase, EC 3.1.7.2
   H2O + Guanosine 3',5'-bis(diphosphate) => GDP + Diphosphate  (cytosol)
   Genes: WP_019549796.1

83. Glutathione oxidoreductase, EC 1.8.1.7
   Oxidized glutathione + H+ + NADPH <=> 2 Reduced glutathione + NADP+  (cytosol)

84. Glutathione hydralase (periplasmic), EC 3.4.19, 3.4.19.13
   Reduced glutathione + H2O => Cys-Gly + L-Glutamate  (periplasm)
   Genes: WP_019547598.1 or WP_078503723.1

85. GTP cyclohydrolase I, EC 3.5.4.16
   GTP + H2O => 2-Amino-4-hydroxy-6-(erythro-1,2,3-trihydroxypropyl)dihydropteridine triphosphate + Formate + H+  (cytosol)
   Genes: WP_019549263.1

86. Dihydroneopterin triphosphate pyrophosphatase, EC 3.6.1.67
   2-Amino-4-hydroxy-6-(erythro-1,2,3-trihydroxypropyl)dihydropteridine triphosphate + H2O => Dihydroneopterin monophosphate + H+ + Diphosphate  (cytosol)
   Genes: WP_019545024.1 or WP_078503783.1

87. Dihydroneopterin monophosphate dephosphorylase, EC 3.6.1.-
   Dihydroneopterin monophosphate + H2O => Dihydroneopterin + Phosphate  (cytosol)
   Genes: WP_019545024.1 or WP_037956499.1

88. Dihydroneopterin aldolase reversible, EC 4.1.2.25
   Dihydroneopterin <=> 6-hydroxymethyl dihydropterin + Glycolaldehyde  (cytosol)
   Genes: WP_019549266.1

89. 6-hydroxymethyl-dihydropterin pyrophosphokinase, EC 2.7.6.3
   6-hydroxymethyl dihydropterin + ATP => 6-hydroxymethyl-dihydropterin pyrophosphate + AMP + H+  (cytosol)
   Genes: WP_019549265.1

90. GTP cyclohydrolase II (25drapp), EC 3.5.4.25
   GTP + 3 H2O => 2,5-Diamino-6-(ribosylamino)-4-(3H)-pyrimidinone 5'-phosphate + Formate + 2 H+ + Diphosphate  (cytosol)

91. Diaminohydroxyphosphoribosylaminopryrimidine deaminase (25drapp), EC 3.5.4.26
   2,5-Diamino-6-(ribosylamino)-4-(3H)-pyrimidinone 5'-phosphate + H+ + H2O => 5-Amino-6-(5'-phosphoribosylamino)uracil + Ammonium  (cytosol)
   Genes: WP_051096099.1

92. 5-amino-6-(5-phosphoribosylamino)uracil reductase, EC 1.1.1.193
   5-Amino-6-(5'-phosphoribosylamino)uracil + H+ + NADPH => 5-Amino-6-(5'-phosphoribitylamino)uracil + NADP+  (cytosol)
   Genes: WP_019547470.1 or WP_051096099.1

93. Pyrimidine phosphatase, EC 3.1.3.-
   5-Amino-6-(5'-phosphoribitylamino)uracil + H2O => 4-(1-D-Ribitylamino)-5-aminouracil + Phosphate  (cytosol)

94. GTP diphosphokinase, EC 2.7.6.5
   ATP + GTP => AMP + Guanosine 3'-diphosphate 5'-triphosphate + H+  (cytosol)
   Genes: WP_026328057.1

95. Guanosine 3'-diphosphate 5'-triphosphate 3'-diphosphatase, EC 3.1.7.2
   Guanosine 3'-diphosphate 5'-triphosphate + H2O => GTP + Diphosphate  (cytosol)
   Genes: WP_019549796.1

96. Hydroxymethylpyrimidine kinase (ATP), EC 2.7.1.49
   4-Amino-5-hydroxymethyl-2-methylpyrimidine + ATP => 4-Amino-2-methyl-5-phosphomethylpyrimidine + ADP + H+  (cytosol)
   Genes: WP_019549104.1

97. Isochorismate synthase, EC 5.4.4.2
   Chorismate <=> Isochorismate  (cytosol)
   Genes: WP_019547162.1 or WP_019549692.1

98. Isochorismatase, EC 3.3.2.1
   H2O + Isochorismate => 2,3-Dihydro-2,3-dihydroxybenzoate + Pyruvate  (cytosol)
   Genes: WP_019547161.1 or WP_019549694.1

99. 2,3-dihydro-2,3-dihydroxybenzoate dehydrogenase, EC 1.3.1.28
   2,3-Dihydro-2,3-dihydroxybenzoate + NAD+ <=> 2,3-Dihydroxybenzoate + H+ + NADH  (cytosol)
   Genes: WP_019547160.1 or WP_019547769.1 or WP_019547915.1

100. 2,3-dihydroxybenzoate adenylate synthase, EC 2.7.7.58
   2,3-Dihydroxybenzoate + ATP + H+ => (2,3-Dihydroxybenzoyl)adenylate + Diphosphate  (cytosol)
   Genes: WP_019549693.1

101. Enterochelin synthase
   3 (2,3-Dihydroxybenzoyl)adenylate + 3 L-seryl-AMP => 6 AMP + Enterochelin + 9 H+  (cytosol)
   Genes: WP_019548176.1

102. 3-methyl-2-oxobutanoate hydroxymethyltransferase, EC 2.1.2.11
   3-Methyl-2-oxobutanoate + H2O + 5,10-Methylenetetrahydrofolate => 2-Dehydropantoate + 5,6,7,8-Tetrahydrofolate  (cytosol)
   Genes: WP_019545962.1

103. 2-dehydropantoate 2-reductase, EC 1.1.1.169
   2-Dehydropantoate + H+ + NADPH => NADP+ + (R)-Pantoate  (cytosol)
   Genes: WP_019544806.1 or WP_019548342.1 or WP_078503720.1

104. NAD diphosphatase, EC 3.6.1.9
   H2O + NAD+ => AMP + 2 H+ + NMN  (cytosol)
   Genes: WP_019544825.1 or WP_078503594.1

105. Nicotinamide-nucleotide adenylyltransferase, EC 2.7.7.18
   ATP + H+ + NMN => NAD+ + Diphosphate  (cytosol)
   Genes: WP_026328426.1

106. NAD kinase, EC 2.7.1.23
   ATP + NAD+ => ADP + H+ + NADP+  (cytosol)
   Genes: WP_019543987.1

107. NAD nucleosidase, EC 3.5.1.-
   H2O + NAD+ => ADPribose + H+ + Nicotinamide  (cytosol)

108. Nicotinamidase, EC 3.5.1.19
   H2O + Nicotinamide => Nicotinate + Ammonium  (cytosol)
   Genes: WP_019546608.1 or WP_019549055.1

109. NAD synthase (nh3), EC 6.3.1.5
   ATP + Deamino-NAD+ + Ammonium => AMP + H+ + NAD+ + Diphosphate  (cytosol)
   Genes: WP_019545958.1

110. Octanoate non-lipoylated apo domain ligase
   ATP + H+ + Octanoate (n-C8:0) => AMP + Octanoate (protein bound) + Diphosphate  (cytosol)
   Genes: WP_019549718.1

111. Lipoate synthase
   [4Fe-4S] iron-sulfur cluster + 2 S-Adenosyl-L-methionine + H+ + NAD+ + Octanoate (protein bound) => [2Fe-2S] iron-sulfur cluster + 2 5'-Deoxyadenosine + 2 Fe2+ + Lipoate (protein bound) + 2 L-Methionine + NADH  (cytosol)
   Genes: WP_019545931.1

112. Biotin synthase
   [2Fe-2S] iron-sulfur cluster + S-Adenosyl-L-methionine + Dethiobiotin => [2Fe-1S] desulfurated iron-sulfur cluster + Biotin + 5'-Deoxyadenosine + H+ + L-Methionine  (cytosol)

113. ISC [2Fe-2S] regeneration
   [2Fe-1S] desulfurated iron-sulfur cluster + IscS with bound sulfur + IscU scaffold protein => 4 H+ + IscS sulfur acceptor protein + IscU with bound [2Fe-2S] cluster  (cytosol)
   Genes: WP_019545610.1 and WP_026328290.1

114. ISC Cysteine desulfuration
   L-Cysteine + IscS sulfur acceptor protein => L-Alanine + IscS with bound sulfur  (cytosol)
   Genes: WP_019544833.1 or WP_026328290.1

115. ISC [2Fe-2S] Synthesis II
   FADH2 + 2 Fe2+ + 2 IscS with bound sulfur + IscU with bound [2Fe-2S] cluster => FAD + 6 H+ + 2 IscS sulfur acceptor protein + IscU with two bound [2Fe-2S] clusters  (cytosol)

116. ISC [4Fe-4S] Reduction
   FADH2 + 2 H+ + IscU with two bound [2Fe-2S] clusters => FAD + IscU with bound [4Fe-4S] cluster  (cytosol)
   Genes: WP_019545610.1

117. ISC [4Fe-4S] Transfer
   4 H+ + IscU with bound [4Fe-4S] cluster => [4Fe-4S] iron-sulfur cluster + IscU scaffold protein  (cytosol)
   Genes: WP_019545610.1 and WP_019545852.1

118. ISC [2Fe-2S] Transfer
   4 H+ + IscU with bound [2Fe-2S] cluster => [2Fe-2S] iron-sulfur cluster + IscU scaffold protein  (cytosol)
   Genes: WP_019545610.1 and WP_019545852.1

119. 5'-deoxyadenosine nuclosidase
   5'-Deoxyadenosine + H2O => 5'-deoxyribose + Adenine  (cytosol)

120. Ribosylnicotinamide kinase, EC 2.7.1.22
   ATP + N Ribosylnicotinamide C11H15N2O5 => ADP + H+ + NMN  (cytosol)
   Genes: WP_026328337.1

121. (L-seryl)adenylate synthase
   ATP + H+ + L-Serine <=> Diphosphate + L-seryl-AMP  (cytosol)
   Genes: WP_019549696.1